Pathway: HIF-1 signaling pathway - Ovis canadensis (bighorn sheep)
KEGG pathway ocan04066
Organism: Ovis canadensis (bighorn sheep) (Eukaryotes > Animals > Mammals > Artiodactyla)
Projected from a reference pathway through KEGG orthologs, so not all of it need apply to this organism.
Only part of this genome's gene assignments is listed here.
Class: Environmental Information Processing > Signal transduction

Hypoxia-inducible factor 1 (HIF-1) is a transcription factor that functions as a master regulator of oxygen homeostasis. It consists of two subunits: an inducibly-expressed HIF-1alpha subunit and a constitutively-expressed HIF-1beta subunit. Under normoxia, HIF-1 alpha undergoes hydroxylation at specific prolyl residues which leads to an immediate ubiquitination and subsequent proteasomal degradation of the subunit. In contrast, under hypoxia, HIF-1 alpha subunit becomes stable and interacts with coactivators such as p300/CBP to modulate its transcriptional activity. Eventually, HIF-1 acts as a master regulator of numerous hypoxia-inducible genes under hypoxic conditions. The target genes of HIF-1 encode proteins that increase O2 delivery and mediate adaptive responses to O2 deprivation. Despite its name, HIF-1 is induced not only in response to reduced oxygen availability but also by other stimulants, such as nitric oxide, or various growth factors.

## Interactions and regulation (reference wiring, genes placed by orthology)
* IL6 activates IL6R.
* IL6R indirectly activates STAT3.
* STAT3 induces expression of HIF1A.
* IFNG activates IFNGR1/IFNGR2.
* IFNGR1/IFNGR2 indirectly activates RELA/NFKB1.
* RELA/NFKB1 induces expression of HIF1A.
* INS/IGF1 activates EGFR/IGF1R/ERBB2.
* EGFR/IGF1R/ERBB2 indirectly activates MAP2K1/MAP2K2 and PIK3CD group (PIK3CD, PIK3CA, PIK3CB, PIK3R1, PIK3R2, PIK3R3).
* MAP2K1/MAP2K2 activates MAPK1/MAPK3.
* MAPK1/MAPK3 activates MKNK1/MKNK2.
* MAPK1/MAPK3 inhibits EIF4EBP1.
* PIK3CD group activates AKT3/AKT2/AKT1.
* AKT3/AKT2/AKT1 indirectly activates MTOR.
* MTOR activates RPS6KB1/RPS6KB2.
* MTOR inhibits EIF4EBP1.
* RPS6KB1/RPS6KB2 activates RPS6.
* The complex of VHL + RBX1 + ELOB inhibits HIF1A by ubiquitination.
* Nitric oxide inhibits EGLN2/EGLN3/EGLN1.
* EGLN2/EGLN3/EGLN1 activates HIF1A.
* Oxygen activates EGLN2/EGLN3/EGLN1.
* Fe2+ activates EGLN2/EGLN3/EGLN1.
* The complex of ARNT + CREBBP/EP300 + HIF1A induces expression of LTBR, EPO, TFRC, VEGFA, FLT1, ANGPT1/ANGPT2/ANGPT4, TEK, EDN1, NOS2, NOS3, HMOX1, SLC2A1, HKDC1 group (HKDC1, HK1, HK2, HK3), PFKP/PFKM/PFKL, GAPDH, ALDOC/ALDOA/ALDOB, PGK2/PGK1, PFKFB3, LDHB group (LDHB, LDHAL6B, 138426481 [LDH], 138426486 [LDH]), BCL2 and CDKN1A/CDKN1B.
* Ascorbate activates EGLN2/EGLN3/EGLN1.
* 2-Oxoglutarate activates EGLN2/EGLN3/EGLN1.
* CYBB activates Superoxide.
* Superoxide activates PLCG1/PLCG2.
* PLCG1/PLCG2 activates Diacylglycerol and D-myo-Inositol 1,4,5-trisphosphate.
* Diacylglycerol activates PRKCA/PRKCB/PRKCG.
* PRKCA/PRKCB/PRKCG activates MTOR.
* PRKCA/PRKCB/PRKCG inhibits EGLN2/EGLN3/EGLN1.
* Calcium cation activates CAMK2G/CAMK2B/CAMK2D.
* CAMK2G/CAMK2B/CAMK2D activates CREBBP/EP300.

## Genes
* 138426481: L-lactate dehydrogenase [K00016; EC 1.1.1.27]
* 138426486: L-lactate dehydrogenase [K00016; EC 1.1.1.27]
* LDHB (138437738): L-lactate dehydrogenase [K00016; EC 1.1.1.27]
* LDHAL6B (138445018): L-lactate dehydrogenase [K00016; EC 1.1.1.27]
* GAPDH (138437877): glyceraldehyde 3-phosphate dehydrogenase (phosphorylating) [K00134; EC 1.2.1.12]
* PDHB (138424155): pyruvate dehydrogenase E1 component subunit beta [K00162; EC 1.2.4.1]
* HMOX1 (138435904): heme oxygenase 1 [K00510; EC 1.14.14.18]
* HKDC1 (138430098): hexokinase [K00844; EC 2.7.1.1]
* HK1 (138430099): hexokinase [K00844; EC 2.7.1.1]
* HK2 (138435645): hexokinase [K00844; EC 2.7.1.1]
* HK3 (138441170): hexokinase [K00844; EC 2.7.1.1]
* PFKP (138417002): 6-phosphofructokinase 1 [K00850; EC 2.7.1.11]
* PFKM (138435824): 6-phosphofructokinase 1 [K00850; EC 2.7.1.11]
* PFKL (138436463): 6-phosphofructokinase 1 [K00850; EC 2.7.1.11]
* PIK3CD (138416502): phosphatidylinositol-4,5-bisphosphate 3-kinase catalytic subunit alpha/beta/delta [K00922; EC 2.7.1.153]
* PIK3CA (138423491): phosphatidylinositol-4,5-bisphosphate 3-kinase catalytic subunit alpha/beta/delta [K00922; EC 2.7.1.153]
* PIK3CB (138425832): phosphatidylinositol-4,5-bisphosphate 3-kinase catalytic subunit alpha/beta/delta [K00922; EC 2.7.1.153]
* PGK2 (138425696): phosphoglycerate kinase [K00927; EC 2.7.2.3]
* PGK1 (138931101): phosphoglycerate kinase [K00927; EC 2.7.2.3]
* PFKFB3 (138417312): 6-phosphofructo-2-kinase / fructose-2,6-biphosphatase 3 [K01103; EC 2.7.1.105, 3.1.3.46]
* PLCG1 (138417735): phosphatidylinositol phospholipase C, gamma-1 [K01116; EC 3.1.4.11]
* ALDOC (138414886): fructose-bisphosphate aldolase, class I [K01623; EC 4.1.2.13]
* ALDOA (138428949): fructose-bisphosphate aldolase, class I [K01623; EC 4.1.2.13]
* ALDOB (138433262): fructose-bisphosphate aldolase, class I [K01623; EC 4.1.2.13]
* BCL2 (138428422): apoptosis regulator Bcl-2 [K02161]
* NFKB1 (138442363): nuclear factor NF-kappa-B p105 subunit [K02580]
* PIK3R1 (138421834): phosphoinositide-3-kinase regulatory subunit alpha/beta/delta [K02649]
* PIK3R2 (138440105): phosphoinositide-3-kinase regulatory subunit alpha/beta/delta [K02649]
* PIK3R3 (138440360): phosphoinositide-3-kinase regulatory subunit alpha/beta/delta [K02649]
* PRKCA (138414601): classical protein kinase C alpha type [K02677; EC 2.7.11.13]
* RPS6 (138433634): small subunit ribosomal protein S6e [K02991]
* LTBR (138437884): lymphotoxin beta receptor TNFR superfamily member 3 [K03159]
* RBX1 (138437942): E3 ubiquitin-protein ligase RBX1 [K03868; EC 2.3.2.32]
* VHL (138424650): von Hippel-Lindau disease tumor supressor [K03871]
* ELOB (138428850): elongin-B [K03873]
* EGFR (138424380): epidermal growth factor receptor [K04361; EC 2.7.10.1]
* MAP2K1 (138444295): mitogen-activated protein kinase kinase 1 [K04368; EC 2.7.12.2]
* MAP2K2 (138440265): mitogen-activated protein kinase kinase 2 [K04369; EC 2.7.12.2]
* MAPK1 (138422868): mitogen-activated protein kinase 1/3 [K04371; EC 2.7.11.24]
* MAPK3 (138428981): mitogen-activated protein kinase 1/3 [K04371; EC 2.7.11.24]
* MKNK1 (138440708): MAP kinase interacting serine/threonine kinase [K04372; EC 2.7.11.1]
* MKNK2 (138441084): MAP kinase interacting serine/threonine kinase [K04372; EC 2.7.11.1]
* AKT3 (138416431): RAC serine/threonine-protein kinase [K04456; EC 2.7.11.1]
* AKT2 (138418135): RAC serine/threonine-protein kinase [K04456; EC 2.7.11.1]
* AKT1 (138423522): RAC serine/threonine-protein kinase [K04456; EC 2.7.11.1]
* CREBBP (138429303): E1A/CREB-binding protein [K04498; EC 2.3.1.48]
* EP300 (138437944): E1A/CREB-binding protein [K04498; EC 2.3.1.48]
* CAMK2G (138430163): calcium/calmodulin-dependent protein kinase (CaM kinase) II [K04515; EC 2.7.11.17]
* CAMK2B (138438885): calcium/calmodulin-dependent protein kinase (CaM kinase) II [K04515; EC 2.7.11.17]
* CAMK2D (138442297): calcium/calmodulin-dependent protein kinase (CaM kinase) II [K04515; EC 2.7.11.17]
* INS (138426841): insulin [K04526]
* IFNG (138438234): interferon gamma [K04687]
* RPS6KB1 (138414846): ribosomal protein S6 kinase beta [K04688; EC 2.7.11.1]
* RPS6KB2 (138426509): ribosomal protein S6 kinase beta [K04688; EC 2.7.11.1]
* STAT3 (138447597): signal transducer and activator of transcription 3 [K04692]
* RELA (138427043): transcription factor p65 [K04735]
* IL6R (138415215): interleukin 6 receptor [K05055]
* ERBB2 (138415159): receptor tyrosine-protein kinase erbB-2 [K05083; EC 2.7.10.1]
* IGF1R (138423343): insulin-like growth factor 1 receptor [K05087; EC 2.7.10.1]
* FLT1 (138446592): FMS-like tyrosine kinase 1 [K05096; EC 2.7.10.1]
* TEK (138432693): endothelial-specific receptor tyrosine kinase [K05121; EC 2.7.10.1]
* IFNGR1 (138444889): interferon gamma receptor 1 [K05132]
* IFNGR2 (138418150): interferon gamma receptor 2 [K05133]
* IL6 (138439207): interleukin 6 [K05405]
* EPO (138429730): erythropoietin [K05437]
* VEGFA (138426009): vascular endothelial growth factor A [K05448]
* IGF1 (138437601): insulin-like growth factor 1 [K05459]
* ANGPT1 (138445899): angiopoietin 1 [K05465]
* ANGPT2 (138430975): angiopoietin 2 [K05466]
* ANGPT4 (138417123): angiopoietin 4 [K05467]
* PLCG2 (138419681): phosphatidylinositol phospholipase C, gamma-2 [K05859; EC 3.1.4.11]
* TFRC (138422116): transferrin receptor [K06503]
* CDKN1B (138435961): cyclin-dependent kinase inhibitor 1B [K06624]
* CDKN1A (138425505): cyclin-dependent kinase inhibitor 1A [K06625]
* MTOR (138416056): serine/threonine-protein kinase mTOR [K07203; EC 2.7.11.1]
* EIF4EBP1 (138431127): eukaryotic translation initiation factor 4E binding protein 1 [K07205]
* SLC2A1 (138439466): MFS transporter, SP family, solute carrier family 2 (facilitated glucose transporter), member 1 [K07299]
* HIF1A (138443791): hypoxia-inducible factor 1 alpha [K08268]
* ARNT (138447558): aryl hydrocarbon receptor nuclear translocator [K09097]
* EGLN2 (138418875): hypoxia-inducible factor prolyl hydroxylase [K09592; EC 1.14.11.29]
* EGLN3 (138423125): hypoxia-inducible factor prolyl hydroxylase [K09592; EC 1.14.11.29]
* EGLN1 (138430241): hypoxia-inducible factor prolyl hydroxylase [K09592; EC 1.14.11.29]
* NOS2 (138414881): nitric-oxide synthase, inducible [K13241; EC 1.14.13.39]
* NOS3 (138438973): nitric-oxide synthase, endothelial [K13242; EC 1.14.13.39]
* EDN1 (138425308): endothelin-1 [K16366]
* PRKCB (138429162): classical protein kinase C beta type [K19662; EC 2.7.11.13]
* PRKCG (138418278): classical protein kinase C gamma type [K19663; EC 2.7.11.13]
* CYBB (138930193): NADPH oxidase 2 [K21421; EC 1.-.-.-]
